A KEGG organism pathway
Organism: Christiangramia salexigens (Prokaryotes > Bacteria > Bacteroidota > Christiangramia)
Projected from a reference pathway through KEGG orthologs, so not all of it need apply to this organism.

Reactions:
Cyclohexane-1-carboxylate => trans-4-Hydroxycyclohexanecarboxylate. Cyclohexane-1-carboxylate + 2 Reduced ferredoxin + Oxygen + 2 H+ <=> trans-4-Hydroxycyclohexanecarboxylate + 2 Oxidized ferredoxin + H2O (R13327, EC 1.14.15.40). Catalysed by ferredoxin, 2Fe-2S: LPB144_08575.
4-Hydroxy-2-oxopentanoate => Acetaldehyde + Pyruvate. Acetaldehyde + Pyruvate <=> 4-Hydroxy-2-oxopentanoate (R00750, EC 4.1.3.39). Catalysed by 4-hydroxy 2-oxovalerate aldolase: LPB144_02155.
3-Oxoadipyl-CoA => Succinyl-CoA + Acetyl-CoA. Succinyl-CoA + Acetyl-CoA <=> CoA + 3-Oxoadipyl-CoA (R00829, EC 2.3.1.16). Catalysed by acetyl-CoA acyltransferase: LPB144_04635.
3-Hydroxypimeloyl-CoA => 3-Oxopimeloyl-CoA. 3-Hydroxypimeloyl-CoA + NAD+ <=> 3-Oxopimeloyl-CoA + NADH + H+ (R05305, EC 1.1.1.35). Catalysed by 3-hydroxyacyl-CoA dehydrogenase: LPB144_04630.
3-Oxopimeloyl-CoA => Glutaryl-CoA. 3-Oxopimeloyl-CoA + CoA <=> Glutaryl-CoA + Acetyl-CoA (R05586, EC 2.3.1.16). Catalysed by acetyl-CoA acyltransferase: LPB144_04635.
Glutaryl-CoA => Crotonoyl-CoA. Glutaryl-CoA + Electron-transferring flavoprotein <=> Crotonoyl-CoA + Reduced electron-transferring flavoprotein + CO2 (R02488, EC 1.3.8.6). Catalysed by glutaryl-CoA dehydrogenase: LPB144_07655, LPB144_08565.
(S)-3-Hydroxybutanoyl-CoA => Acetoacetyl-CoA. (S)-3-Hydroxybutanoyl-CoA + NADP+ <=> Acetoacetyl-CoA + NADPH + H+ (R01976, EC 1.1.1.157). Catalysed by 3-hydroxybutyryl-CoA dehydrogenase: LPB144_00655.
Acetoacetyl-CoA => Acetyl-CoA. 2 Acetyl-CoA <=> CoA + Acetoacetyl-CoA (R00238, EC 2.3.1.16, 2.3.1.9). Catalysed by acetyl-CoA C-acetyltransferase: LPB144_03990; acetyl-CoA acyltransferase: LPB144_04635.

The pathway described above: Benzoate degradation - Christiangramia salexigens
KEGG pathway grl00362
Class: Metabolism > Xenobiotics biodegradation and metabolism
